Organism: Saccharum spontaneum
Source: MapMan bin assignment (PLAZA 5.0)

Genes assigned to this bin (4):
Sspon.05G0001070-1A, Sspon.05G0001070-1P, Sspon.05G0001070-2C, Sspon.05G0001070-3D

MapMan bin: Coenzyme metabolism > iron-sulfur cluster assembly machinery > cytosolic CIA system > assembly phase > electron donor complex > component DRE2
Identifier: 7.11.3.1.1.1
Parent bin: Coenzyme metabolism > iron-sulfur cluster assembly machinery > cytosolic CIA system > assembly phase > electron donor complex
